A KEGG organism pathway
Organism: Hymenobacter canadensis (Prokaryotes > Bacteria > Bacteroidota > Hymenobacter)
Genes are placed on KEGG's reference pathway by orthology. The organism may not use every step.

Genes:
- secY (O3303_12035): preprotein translocase subunit SecY [K03076]
- secE (O3303_12200): preprotein translocase subunit SecE [K03073]
- secG (O3303_06845): preprotein translocase subunit SecG [K03075]
- secDF (O3303_11450): protein translocase subunit SecDF [K12257]
- yajC (O3303_15695): preprotein translocase subunit YajC [K03210]
- yidC (O3303_09765): membrane protein insertase YidC [K03217]
- secA (O3303_11870): preprotein translocase subunit SecA [K03070; EC 7.4.2.8]
- ffh (O3303_03585): signal recognition particle protein [K03106; EC 3.6.5.4]
- ftsY (O3303_13835): signal recognition particle-docking protein FtsY [K03110]
- O3303_17540: twin-arginine translocase TatA/TatE family subunit [K03116]
- tatC (O3303_14965): twin-arginine translocase subunit TatC [K03118]
- lepB (O3303_09805): signal peptidase I [K03100; EC 3.4.21.89]
- O3303_15210: lipoprotein signal peptidase [K03101; EC 3.4.23.36]

The pathway described above: Protein export - Hymenobacter canadensis
KEGG pathway hcw03060
Class: Genetic Information Processing > Folding, sorting and degradation
